GMP biosynthesis in Micromonospora chersina

Class: Purine metabolism. Proteins placed by automatic annotation (unreviewed entries).

Sub-pathway: GMP from XMP (L-Gln route)
Step 1 of 1: GMP synthase (glutamine-hydrolyzing) (EC 6.3.5.2). Genes: guaA (GA0070603_4831, A0A1C6VRZ0)
  XMP + L-glutamine + ATP + H2O = GMP + L-glutamate + AMP + diphosphate + 2 H(+) [RHEA:11680]
